Adenosylcobalamin biosynthesis in Desulfobacca acetoxidans DSM 11109

Class: Cofactor biosynthesis. Proteins placed by automatic annotation (unreviewed entries).

Sub-pathway: cob(II)yrinate a,c-diamide from sirohydrochlorin (anaerobic route)
Step 6 of 10: cobalt-precorrin-5B (C(1))-methyltransferase (EC 2.1.1.195). Genes: cbiD (Desac_2239, F2NFE7)
  Co-precorrin-5B + S-adenosyl-L-methionine = Co-precorrin-6A + S-adenosyl-L-homocysteine [RHEA:26285]
Step 10 of 10: cobyrinate a,c-diamide synthase (glutamine-hydrolyzing) (EC 6.3.5.11). Genes: cbiA (Desac_2242, F2NFF0), cbiA (Desac_1620, F2NJF7)
  cob(II)yrinate + 2 L-glutamine + 2 ATP + 2 H2O = cob(II)yrinate a,c diamide + 2 L-glutamate + 2 ADP + 2 phosphate + 2 H(+) [RHEA:26289]

Sub-pathway: adenosylcobalamin from cob(II)yrinate a,c-diamide
Step 2 of 7: corrinoid adenosyltransferase (EC 2.5.1.17). Genes: Desac_0477 (F2NF23)
  2 cob(II)alamin + reduced [electron-transfer flavoprotein] + 2 ATP = 2 adenosylcob(III)alamin + 2 triphosphate + oxidized [electron-transfer flavoprotein] + 3 H(+) [RHEA:28671]
  2 cob(II)yrinate a,c diamide + reduced [electron-transfer flavoprotein] + 2 ATP = 2 adenosylcob(III)yrinate a,c-diamide + 2 triphosphate + oxidized [electron-transfer flavoprotein] + 3 H(+) [RHEA:11528]
Step 5 of 7: adenosylcobinamide-phosphate guanylyltransferase (EC 2.7.7.62); adenosylcobinamide kinase (EC 2.7.1.156). Genes: Desac_0476 (F2NF22)
  adenosylcob(III)inamide phosphate + GTP + H(+) = adenosylcob(III)inamide-GDP + diphosphate [RHEA:22712]
  adenosylcob(III)inamide + ATP = adenosylcob(III)inamide phosphate + ADP + H(+) [RHEA:15769]
  adenosylcob(III)inamide + GTP = adenosylcob(III)inamide phosphate + GDP + H(+) [RHEA:15765]
Step 7 of 7: adenosylcobinamide-GDP ribazoletransferase (EC 2.7.8.26). Genes: cobS (Desac_0474, F2NF20)
  alpha-ribazole + adenosylcob(III)inamide-GDP = adenosylcob(III)alamin + GMP + H(+) [RHEA:16049]
  alpha-ribazole 5'-phosphate + adenosylcob(III)inamide-GDP = adenosylcob(III)alamin 5'-phosphate + GMP + H(+) [RHEA:23560]

Not placed at a step:
Member: threonine-phosphate decarboxylase (EC 4.1.1.81). Genes: Desac_0846 (F2NGV3)
  O-phospho-L-threonine + H(+) = (R)-1-aminopropan-2-yl phosphate + CO2 [RHEA:11492]
Other members. Genes: Desac_2235 (F2NFE3), Desac_2237 (F2NFE5), Desac_2238 (F2NFE6), Desac_2240 (F2NFE8), Desac_2241 (F2NFE9), cobD (Desac_0845, F2NGV2), cobQ (Desac_1619, F2NJF6)
